Glutathione metabolism in Acinetobacter pittii WC 136
Subsystem of AGORA2 Acinetobacter pittii WC 136, a genome-scale metabolic model of Acinetobacter pittii WC 136, version 2.01. It holds 8 reactions and 12 genes.

reaction | equation | compartment | EC | gene rule | PMID
5GLUP5T1: (5-Glutamyl)-peptide:amino-acid 5-glutamyltransferase | L-3-Cyanoalanine + L-glutamate + H+ ⇌ gamma-Glutamyl-beta-cyanoalanine + H2O | cytosol | 2.3.2.2 | Acinetobacter_pittii_WC_136__.RAST.CDS.3843 | -
5GLUP5T2: (5-Glutamyl)-peptide:amino-acid 5-glutamyltransferase | L-3-Cyanoalanine + L-glutamate + 2 H+ → gamma-Glutamyl-3-aminopropiononitrile + CO2 + H2O | cytosol | 2.3.2.2 | Acinetobacter_pittii_WC_136__.RAST.CDS.3843 | -
AMPTASECG: Alanyl Aminopeptidase (Cys-Gly) | L-cysteinylglycine + H2O → L-cysteine + Glycine | cytosol | 3.4.11.1, 3.4.11.2, 3.4.11.23, 3.4.13.-, 3.4.13.18 | (Acinetobacter_pittii_WC_136__.RAST.CDS.3445 or Acinetobacter_pittii_WC_136__.RAST.CDS.2262) or Acinetobacter_pittii_WC_136__.RAST.CDS.3587 or (Acinetobacter_pittii_WC_136__.RAST.CDS.2652 or Acinetobacter_pittii_WC_136__.RAST.CDS.2781) or Acinetobacter_pittii_WC_136__.RAST.CDS.866 | -
GLUCYS: Gamma-Glutamylcysteine Synthetase | ATP + L-cysteine + L-glutamate → ADP + gamma-L-Glutamyl-L-cysteine + H+ + phosphate | cytosol | 6.3.2.2 | Acinetobacter_pittii_WC_136__.RAST.CDS.3864 | -
GTHS: Glutathione Synthetase | ATP + gamma-L-Glutamyl-L-cysteine + Glycine → ADP + Reduced glutathione + H+ + phosphate | cytosol | 6.3.2.3 | Acinetobacter_pittii_WC_136__.RAST.CDS.3897 | -
GTHP: Glutathione Peroxidase | 2 Reduced glutathione + Hydrogen peroxide → Oxidized glutathione + 2 H2O | cytosol | 1.11.1.9 | Acinetobacter_pittii_WC_136__.RAST.CDS.329 or Acinetobacter_pittii_WC_136__.RAST.CDS.260 | -
GTHRD: glutathione disulfide reductase | 2 Reduced glutathione + NADP+ ⇌ Oxidized glutathione + H+ + NADPH | cytosol | 1.8.1.7 | Acinetobacter_pittii_WC_136__.RAST.CDS.4108 | -
GGTA: Gamma-glutamyltransferase | L-cysteinylglycine + L-glutamate → Reduced glutathione + H2O | cytosol | 2.3.2.2 | Acinetobacter_pittii_WC_136__.RAST.CDS.3843 | -